L-asparagine biosynthesis in Treponema rectale

Class: Amino-acid biosynthesis. Proteins placed by automatic annotation (unreviewed entries).

Sub-pathway: L-asparagine from L-aspartate (ammonia route)
Step 1 of 1: aspartate--ammonia ligase (EC 6.3.1.1). Genes: asnA (HNP77_000212, A0A840SCH2)
  L-aspartate + NH4(+) + ATP = L-asparagine + AMP + diphosphate + H(+) [RHEA:11372]
